One subsystem of Path2Models BMID000000141148, a genome-scale metabolic model of Thermococcus sibiricus (strain MM 739 / DSM 12597): 5 reactions and 4 genes.
The model assigns no subsystems; reactions are grouped by the KEGG pathway of their KEGG reaction, so a group may be only a fragment of its pathway. Arrows are two-way because the pipeline did not curate directions.

- H(+) + AMP + Holo-[carboxylase] ⇌ biotinyl-5'-AMP + Apo-[carboxylase] in the intracellular. Biotinyl-5'-AMP:apo-[carboxylase] ligase (AMP-forming) (EC 6.3.4.10, 6.3.4.11, 6.3.4.15, 6.3.4.9), encoded by TSIB_RS01115 [TSIB_0229].
- H(+) + ATP + biotin ⇌ diphosphate(3-) + biotinyl-5'-AMP in the intracellular. biotin:CoA ligase (AMP-forming) (EC 6.2.1.11, 6.3.4.10, 6.3.4.11, 6.3.4.15, 6.3.4.9), encoded by TSIB_RS01115 [TSIB_0229].
- 2 H(+) + dethiobiotin(1-) + 2 S-adenosyl-L-methionine + 2 e(-) + a sulfur acceptor ⇌ biotin + 2 5'-deoxyadenosine + 2 L-methionine zwitterion in the intracellular. dethiobiotin:sulfur sulfurtransferase (EC 2.8.1.6), encoded by lipS2 [TSIB_0278].
- H(+) + NADPH + 3-Ketoglutaryl-[acp] methyl ester ⇌ NADP(+) + 3-Hydroxyglutaryl-[acp] methyl ester in the intracellular. 3-hydroxyglutaryl-[acp]-methyl-ester:NADP+ oxidoreductase (EC 1.1.1.100), encoded by TSIB_RS03460 [TSIB_0703] or TSIB_RS09690 [TSIB_1998].
- H(+) + NADPH + 3-Ketopimeloyl-[acp] methyl ester ⇌ NADP(+) + 3-Hydroxypimeloyl-[acp] methyl ester in the intracellular. 3-hydroxypimeloyl-[acp]-methyl-ester:NADP+ oxidoreductase (EC 1.1.1.100), encoded by TSIB_RS03460 [TSIB_0703] or TSIB_RS09690 [TSIB_1998].

Genes: TSIB_RS01115, lipS2, TSIB_RS03460, TSIB_RS09690

Subsystem: Biotin metabolism